Lipoprotein biosynthesis (diacylglyceryl transfer) in Draconibacterium sediminis

Class: Protein modification. Proteins placed by automatic annotation (unreviewed entries).

Member: phosphatidylglycerol--prolipoprotein diacylglyceryl transferase (EC 2.5.1.145). Genes: lgt (LH29_24180, A0A0D8J439)
  L-cysteinyl-[prolipoprotein] + a 1,2-diacyl-sn-glycero-3-phospho-(1'-sn-glycerol) = an S-1,2-diacyl-sn-glyceryl-L-cysteinyl-[prolipoprotein] + sn-glycerol 1-phosphate + H(+) [RHEA:56712]
